Organism: Gossypium raimondii. Proteins placed by automatic annotation (unreviewed entries).

Sub-pathway: 2-amino-4-hydroxy-6-hydroxymethyl-7,8-dihydropteridine diphosphate from 7,8-dihydroneopterin triphosphate
Step 3 of 4: dihydroneopterin aldolase (EC 4.1.2.25). Genes: B456_002G153400 (A0A0D2R6L3), B456_012G141600 (A0A0D2V5C4)
  7,8-dihydroneopterin = 6-hydroxymethyl-7,8-dihydropterin + glycolaldehyde [RHEA:10540]

Sub-pathway: 4-aminobenzoate from chorismate
Step 1 of 2: aminodeoxychorismate synthase (EC 2.6.1.85). Genes: B456_011G240300 (A0A0D2RSA9)
  chorismate + L-glutamine = 4-amino-4-deoxychorismate + L-glutamate [RHEA:11672]

Sub-pathway: 7,8-dihydrofolate from 2-amino-4-hydroxy-6-hydroxymethyl-7,8-dihydropteridine diphosphate and 4-aminobenzoate
Step 1 of 2: dihydropteroate synthase (EC 2.5.1.15); 2-amino-4-hydroxy-6-hydroxymethyldihydropteridine diphosphokinase (EC 2.7.6.3). Genes: B456_008G176100 (A0A0D2T297)
  (7,8-dihydropterin-6-yl)methyl diphosphate + 4-aminobenzoate = 7,8-dihydropteroate + diphosphate [RHEA:19949]
  6-hydroxymethyl-7,8-dihydropterin + ATP = (7,8-dihydropterin-6-yl)methyl diphosphate + AMP + H(+) [RHEA:11412]

Sub-pathway: 5,6,7,8-tetrahydrofolate from 7,8-dihydrofolate
Step 1 of 1: dihydrofolate reductase (EC 1.5.1.3); thymidylate synthase (EC 2.1.1.45). Genes: B456_005G245400 (A0A0D2PZ55), B456_002G005200 (A0A0D2Q617)
  (6S)-5,6,7,8-tetrahydrofolate + NADP(+) = 7,8-dihydrofolate + NADPH + H(+) [RHEA:15009]
  dUMP + (6R)-5,10-methylene-5,6,7,8-tetrahydrofolate = 7,8-dihydrofolate + dTMP [RHEA:12104]

Not placed at a step:
Other members. Genes: B456_005G245400 (A0A0D2RL45), B456_009G199800 (A0A0D2TMX6)

Pathway: tetrahydrofolate biosynthesis (cofactor biosynthesis) in Gossypium raimondii.
